MapMan bin: RNA processing > organelle machinery > RNA modification > C-to-U RNA editing > PPR-type RNA editing factor activities > RNA editing factor (SEL1/PDM1)
Species: Chenopodium quinoa
Database: MapMan bin assignment (PLAZA 5.0)
Identifier: 16.11.3.3.4.39
Parent bin: RNA processing > organelle machinery > RNA modification > C-to-U RNA editing > PPR-type RNA editing factor activities

Genes assigned to this bin (2):
- LOC110711472 (pentatricopeptide repeat-containing protein At4g18520, chloroplastic-like)
- AUR62028885
